Gut microbiome atlas model msp_0187: One carbon pool by folate
Organism: Bacteroides togonis (metagenomic species pangenome msp_0187)
15 reactions.
The model file names no subsystems; reactions are grouped by the subsystem or pathway that their identifiers have in BiGG, VMH, KEGG or MetaCyc, so a group may be only a fragment of its pathway.

1. 5,6,7,8-Tetrahydrofolate:NAD+ oxidoreductase, EC 1.5.1.3
   NADH + H+ + Dihydrofolate => NAD + Tetrahydrofolate  (cytosol)

2. Formate:tetrahydrofolate ligase (ADP-forming), EC 3.5.4.9, 6.3.4.3
   ATP + Formate + Tetrahydrofolate => ADP + Phosphate + 10-Formyltetrahydrofolate  (cytosol)

3. 5,10-Methenyltetrahydrofolate 5-hydrolase(decyclizing), EC 3.5.4.9, 6.3.4.3
   H2O + 5-10-Methenyltetrahydrofolate <=> H+ + 10-Formyltetrahydrofolate  (cytosol)

4. 10-Formyltetrahydrofolate:L-methionyl-tRNA N-formyltransferase, EC 2.1.2.9
   10-Formyltetrahydrofolate + L-Methionyl-tRNA => H+ + Tetrahydrofolate + N-Formylmethionyl-tRNA  (cytosol)

5. dihydrofolate reductase, EC 1.5.1.3
   2 NADP + Tetrahydrofolate => 2 NADPH + 2 H+ + Folate  (cytosol)

6. 5,6,7,8-Tetrahydrofolate:NAD+ oxidoreductase, EC 1.5.1.3
   2 NAD + Tetrahydrofolate <=> 2 NADH + 2 H+ + Folate  (cytosol)

7. 5,6,7,8-Tetrahydrofolate:NADP+ oxidoreductase, EC 1.5.1.3
   NADPH + H+ + Dihydrofolate => NADP + Tetrahydrofolate  (cytosol)

8. 5,10-methylenetetrahydrofolate:NADP+ oxidoreductase, EC 1.5.1.5
   NADP + 5-10-Methylenetetrahydrofolate <=> NADPH + 5-10-Methenyltetrahydrofolate  (cytosol)

9. S-Aminomethyldihydrolipoylprotein:(6S)-tetrahydrofolate, EC 2.1.2.10
   H2O + 5-10-Methenyltetrahydrofolate <=> H+ + 5-Formyltetrahydrofolate  (cytosol)

10. 5-Formyltetrahydrofolate cyclo-ligase (ADP-forming), EC 6.3.3.2
   ATP + 5-Formyltetrahydrofolate => ADP + Phosphate + 5-10-Methenyltetrahydrofolate  (cytosol)

11. rxn03005, EC 2.1.2.2
   H2O + 5-10-Methenyltetrahydrofolate + GAR => 2 H+ + Tetrahydrofolate + N-Formyl-GAR  (cytosol)

12. 5-methyltetrahydrofolate:NADP+ oxidoreductase, EC 1.5.1.20, 1.7.99.5
   NADPH + H+ + 5-10-Methylenetetrahydrofolate => NADP + 5-Methyltetrahydrofolate  (cytosol)

13. Dihydrofolate:NAD+ oxidoreductase, EC 1.5.1.3
   NAD + Dihydrofolate => NADH + H+ + Folate  (cytosol)

14. Dihydrofolate:NADP+ oxidoreductase, EC 1.5.1.3
   NADP + Dihydrofolate => NADPH + H+ + Folate  (cytosol)

15. 5-methyltetrahydrofolate:NAD+ oxidoreductase, EC 1.5.1.20
   NADH + H+ + 5-10-Methylenetetrahydrofolate => NAD + 5-Methyltetrahydrofolate  (cytosol)